A KEGG organism pathway
Organism: Pelagerythrobacter marensis (Prokaryotes > Bacteria > Alphaproteobacteria > Pelagerythrobacter)
Projected from a reference pathway through KEGG orthologs, so not all of it need apply to this organism.

[Reactions]
2-Bromomaleylacetate => 2-Maleylacetate. 2-Bromomaleylacetate + NADH + H+ <=> 2-Maleylacetate + NAD+ + Bromide (R07781, EC 1.3.1.32). Catalysed by maleylacetate reductase: AM2010_942.
5-Fluoromuconolactone => 2-Maleylacetate. 5-Fluoromuconolactone + H2O <=> 2-Maleylacetate + Hydrofluoric acid (R08120, EC 3.1.1.45). Catalysed by carboxymethylenebutenolidase: AM2010_1952, AM2010_941, AM2010_2240.
4-Fluoromuconolactone => 2-Maleylacetate. 4-Fluoromuconolactone + H2O <=> 2-Maleylacetate + Hydrofluoric acid (R08121, EC 3.1.1.45). Catalysed by carboxymethylenebutenolidase: AM2010_1952, AM2010_941, AM2010_2240.

Name of this pathway: Fluorobenzoate degradation - Pelagerythrobacter marensis
KEGG pathway amx00364
Class: Metabolism > Xenobiotics biodegradation and metabolism
